# RNA polymerase - Chloroherpeton thalassium
KEGG pathway cts03020
Organism: Chloroherpeton thalassium (Prokaryotes > Bacteria > Chlorobiota > Chloroherpeton)
Genes are placed on KEGG's reference pathway by orthology. The organism may not use every step.
Class: Genetic Information Processing > Transcription

Genes:
  Ctha_1178: DNA-directed RNA polymerase, beta subunit [K03043; EC 2.7.7.6]
  Ctha_1179: DNA-directed RNA polymerase, beta' subunit [K03046; EC 2.7.7.6]
  Ctha_1114: DNA-directed RNA polymerase, alpha subunit [K03040; EC 2.7.7.6]
